Organism: Nostoc punctiforme PCC 73102 ATCC 29133, genome GCF_000020025.1 (Cyanobacteriota); 6 of 11 orthologous groups of one pathway present.

- SsnA, Cytosine deaminase (COG0402; EC 3.5.4.1): NPUN_RS12205 (WP_012408987.1, 466 aa)
  cytosine + H2O + H(+) = uracil + NH4(+)
- Upp, Uracil phosphoribosyltransferase (COG0035; EC 2.4.2.9): NPUN_RS21340 (WP_041566344.1, 216 aa)
  UMP + diphosphate = 5-phospho-alpha-D-ribose 1-diphosphate + uracil
- PyrR, Uracil phosphoribosyltransferase (COG2065; EC 2.4.2.9): NPUN_RS14780 (WP_012409423.1, 178 aa)
  UMP + diphosphate = 5-phospho-alpha-D-ribose 1-diphosphate + uracil
- Udk, Uridine kinase (COG0572; EC 2.7.1.48): NPUN_RS13900 (WP_012409283.1, 334 aa), NPUN_RS32525 (WP_041565776.1, 312 aa)
  (1) uridine + ATP = UMP + ADP + H(+). (2) cytidine + ATP = CMP + ADP + H(+)
- Udp, Uridine phosphorylase (COG2820; EC 2.4.2.3): NPUN_RS33380 (WP_012412756.1, 257 aa)
  uridine + phosphate = alpha-D-ribose 1-phosphate + uracil
- URH1, Pyrimidine-specific ribonucleoside hydrolase (COG1957; EC 3.2.2.8): NPUN_RS33625 (WP_012412798.1, 307 aa)
  a pyrimidine ribonucleoside + H2O = a pyrimidine nucleobase + D-ribose
Not found in this genome: Cdd (COG0295), DeoA (COG0213), NrdB (COG0208), NrdA (COG0209), Tdk (COG1435)

Pathway or system: Pyrimidine salvage.
